EMBL GEMs Paraburkholderia xenovorans LB400: Arginine and proline metabolism
Organism: Paraburkholderia xenovorans LB400
41 reactions and 52 genes.
The model file names no subsystems; reactions are grouped by the subsystem or pathway that their identifiers have in BiGG, VMH, KEGG or MetaCyc, so a group may be only a fragment of its pathway.

reaction | equation | compartment | EC | gene rule | PMID
ACODA: Acetylornithine deacetylase | N2-Acetyl-L-ornithine + H2O → Acetate + Ornithine | cytosol | 3.5.1.16 | WP_011487272.1 or WP_081435638.1 | -
OCBT: Ornithine carbamoyltransferase | Carbamoyl phosphate + Ornithine ⇌ L-Citrulline + H+ + Phosphate | cytosol | 2.1.3.3 | WP_011488690.1 or WP_011489675.1 or WP_040123684.1 | -
ARGSS: Argininosuccinate synthase | L-Aspartate + ATP + L-Citrulline → AMP + N(omega)-(L-Arginino)succinate + H+ + Diphosphate | cytosol | 6.3.4.5 | WP_011489676.1 | -
ARGSL: Argininosuccinate lyase | N(omega)-(L-Arginino)succinate ⇌ L-Arginine + Fumarate | cytosol | 4.3.2.1 | WP_011487313.1 | -
ARGDC: Arginine decarboxylase | L-Arginine + H+ → Agmatine + CO2 | cytosol | 4.1.1.19 | WP_011487262.1 | -
AGMT: Agmatinase | Agmatine + H2O → Putrescine + Urea | cytosol | 3.5.3.11 | WP_011492312.1 | -
PTRCTA: Putrescine Transaminase | 2-Oxoglutarate + Putrescine → 4-Aminobutanal + L-Glutamate | cytosol | 2.6.1.82 | - | -
ABUTD: Aminobutyraldehyde dehydrogenase | 4-Aminobutanal + H2O + NAD+ → 4-Aminobutanoate + 2 H+ + NADH | cytosol | 1.2.1.3 | WP_011487160.1 or WP_011491508.1 or WP_011493919.1 | -
ABTA: 4-aminobutyrate transaminase | 4-Aminobutanoate + 2-Oxoglutarate → L-Glutamate + Succinic semialdehyde | cytosol | 2.6.1.19 | WP_011489613.1 or WP_011490687.1 or WP_011491356.1 or WP_040124519.1 | -
ACGS: N-acetylglutamate synthase | Acetyl-CoA + L-Glutamate → N-Acetyl-L-glutamate + CoA + H+ | cytosol | 2.3.1.1 | WP_011489016.1 or WP_038457309.1 | -
ACGK: Acetylglutamate kinase | N-Acetyl-L-glutamate + ATP → N-Acetyl-L-glutamyl 5-phosphate + ADP | cytosol | 2.7.2.8 | WP_007179687.1 | -
AGPR: N-acetyl-g-glutamyl-phosphate reductase | N-Acetyl-L-glutamate 5-semialdehyde + NADP+ + Phosphate ⇌ N-Acetyl-L-glutamyl 5-phosphate + H+ + NADPH | cytosol | 1.2.1.38 | WP_011490083.1 | -
ACOTA: Acetylornithine transaminase | N2-Acetyl-L-ornithine + 2-Oxoglutarate ⇌ N-Acetyl-L-glutamate 5-semialdehyde + L-Glutamate | cytosol | 2.6.1.11 | WP_011487763.1 or WP_011489613.1 | -
NACODA: N-acetylornithine deacetylase | N-Acetyl-L-glutamate 5-semialdehyde + H2O → Acetate + L-Glutamate 5-semialdehyde | cytosol | - | WP_011487272.1 or WP_081435638.1 | -
G5SADs: L-glutamate 5-semialdehyde dehydratase (spontaneous) | L-Glutamate 5-semialdehyde → 1-Pyrroline-5-carboxylate + H+ + H2O | cytosol | - | none (spontaneous) | -
P5CD: 1-pyrroline-5-carboxylate dehydrogenase | 1-Pyrroline-5-carboxylate + 2 H2O + NAD+ → L-Glutamate + H+ + NADH | cytosol | 1.5.1.12 | WP_011490280.1 | -
GLU5K: Glutamate 5-kinase | ATP + L-Glutamate → ADP + L-Glutamate 5-phosphate | cytosol | 2.7.2.11 | WP_011489897.1 | -
G5SD: Glutamate-5-semialdehyde dehydrogenase | L-Glutamate 5-phosphate + H+ + NADPH → L-Glutamate 5-semialdehyde + NADP+ + Phosphate | cytosol | 1.2.1.41 | WP_011489834.1 | -
P5CR: Pyrroline-5-carboxylate reductase | 1-Pyrroline-5-carboxylate + 2 H+ + NADPH → NADP+ + L-Proline | cytosol | 1.5.1.2 | WP_011486840.1 or WP_011491866.1 | -
PROD2: Proline dehydrogenase | FAD + L-Proline → 1-Pyrroline-5-carboxylate + FADH2 + H+ | cytosol | 1.5.99.8 | WP_011490280.1 | -
P5CRx: Pyrroline-5-carboxylate reductase(nadh) | 1-Pyrroline-5-carboxylate + 2 H+ + NADH → NAD+ + L-Proline | cytosol | 1.5.99.8 | WP_011491866.1 | -
GHBDHx: Gamma-hydroxybutyrate dehydrogenase (NADH) | H+ + NADH + Succinic semialdehyde ⇌ Gamma-hydroxybutyrate + NAD+ | cytosol | 1.1.1.61 | WP_040124563.1 | -
SSALx: Succinate-semialdehyde dehydrogenase (NAD) | H2O + NAD+ + Succinic semialdehyde → 2 H+ + NADH + Succinate | cytosol | 1.2.1.24 | WP_011490987.1 or WP_011492421.1 or WP_011492542.1 or WP_011493919.1 | -
SSALy: Succinate-semialdehyde dehydrogenase (NADP) | H2O + NADP+ + Succinic semialdehyde → 2 H+ + NADPH + Succinate | cytosol | 1.2.1.79 | WP_011488518.1 or WP_011490987.1 or WP_011492146.1 or WP_011492285.1 or WP_011492421.1 or WP_011493919.1 | -
SPMS: Spermidine synthase | S-Adenosylmethioninamine + Putrescine → 5-Methylthioadenosine + H+ + Spermidine | cytosol | 2.5.1.16 | WP_011488451.1 or WP_011489848.1 | -
MTAN: Methylthioadenosine nucleosidase | 5-Methylthioadenosine + H2O → 5-Methylthio-D-ribose + Adenine | cytosol | 3.2.2.9 | WP_011489178.1 | -
ARUH: L Arginine pyruvate transaminase | L-Arginine + Pyruvate ⇌ L-Alanine + 2-Oxoarginine | cytosol | 2.6.1.84 | WP_011492099.1 | -
OARGDC: Oxoarginine decarboxylase | H+ + 2-Oxoarginine → CO2 + 4-Guanidinobutanal | cytosol | 4.1.1.75 | - | -
GDBTALDH: 4 Guanidinobutanoate | H2O + NAD+ + 4-Guanidinobutanal → 2 H+ + NADH + 4 Guanidinobutanoate | cytosol | 1.2.1.54 | WP_011492313.1 | -
GUDBUTNAH: 4-Guanidinobutanoate amidinohydrolase | H2O + 4 Guanidinobutanoate → 4-Aminobutanoate + Urea | cytosol | 3.5.3.7 | WP_038456728.1 | -
AST: Arginine succinyltransferase | L-Arginine + Succinyl-CoA → CoA + H+ + N2-Succinyl-L-arginine | cytosol | 2.3.1.109 | WP_011487765.1 | -
SADH: Succinylarginine dihydrolase | 2 H+ + 2 H2O + N2-Succinyl-L-arginine → CO2 + 2 Ammonium + N2-Succinyl-L-ornithine | cytosol | 3.5.3.23 | WP_011487763.1 or WP_011487767.1 | -
SOTA: Succinylornithine transaminase | 2-Oxoglutarate + N2-Succinyl-L-ornithine → L-Glutamate + N2-Succinyl-L-glutamate 5-semialdehyde | cytosol | 2.6.1.81 | WP_011487763.1 or WP_011487767.1 | -
SGSAD: Succinylglutamic semialdehyde dehydrogenase | H2O + NAD+ + N2-Succinyl-L-glutamate 5-semialdehyde → 2 H+ + NADH + N2-Succinyl-L-glutamate | cytosol | 1.2.1.71 | WP_011489932.1 or WP_038456493.1 | -
SGDS: Succinylglutamate desuccinylase | H2O + N2-Succinyl-L-glutamate → L-Glutamate + Succinate | cytosol | 3.5.1.96 | WP_011487768.1 | -
ORNCD: Ornithine cyclodeaminase | Ornithine → Ammonium + L-Proline | cytosol | 4.3.1.12 | WP_011488730.1 or WP_011493244.1 or WP_040125389.1 | -
ORNDC: Ornithine Decarboxylase | H+ + Ornithine → CO2 + Putrescine | cytosol | 4.1.1.17 | WP_011493889.1 | -
ORNTA: Ornithine transaminase | 2-Oxoglutarate + Ornithine → L-Glutamate + L-Glutamate 5-semialdehyde | cytosol | 2.6.1.13 | WP_011489613.1 | -
ADMDC: Adenosylmethionine decarboxylase | S-Adenosyl-L-methionine + H+ → S-Adenosylmethioninamine + CO2 | cytosol | 4.1.1.50 | - | -
AMPTASEPG: Aminopeptidase (pro-gly) | H2O + L-Prolinylglycine → Glycine + L-Proline | cytosol | - | WP_007175950.1 or WP_011489534.1 | -
CBPS: Carbamoyl-phosphate synthase (glutamine-hydrolysing) | 2 ATP + L-Glutamine + H2O + Bicarbonate → 2 ADP + Carbamoyl phosphate + L-Glutamate + 2 H+ + Phosphate | cytosol | 6.3.5.5 | WP_011489253.1 or WP_038457568.1 or (WP_011489253.1 and WP_038457568.1) | -